One subsystem of AGORA2 Bifidobacterium longum ERR2230120, a genome-scale metabolic model of Bifidobacterium longum ERR2230120, version 2.01: 7 reactions and 9 genes.

1. Alanine Racemase, EC 5.1.1.1
   L-alanine ⇌ D-alanine  (cytosol)
   Genes: ERR2230120.contigs.RAST.CDS.1381

2. D-alanine--D-alanine ligase (EC 6.3.2.4)
   2 D-alanine + ATP → ADP + D-Alanyl-D-alanine + proton + hydrogenphosphate  (cytosol)

3. Argininosuccinate Synthase, EC 6.3.4.5
   L-aspartate + ATP + L-citrulline → AMP + N(omega)-(L-Arginino)succinate + proton + Diphosphate  (cytosol)
   Genes: ERR2230120.contigs.RAST.CDS.1832

4. Argininosuccinate Lyase, EC 4.3.2.1
   N(omega)-(L-Arginino)succinate ⇌ L-arginine + Fumarate  (cytosol)
   Genes: ERR2230120.contigs.RAST.CDS.1831

5. Asparagine Synthase (Glutamine-Hydrolysing), EC 6.3.5.4
   L-aspartate + ATP + L-glutamine + Water → AMP + L-asparagine + L-glutamate + proton + Diphosphate  (cytosol)

6. Aspartate Transaminase, EC 2.6.1.1
   2-Oxoglutarate + L-aspartate ⇌ L-glutamate + Oxaloacetate  (cytosol)
   Genes: ERR2230120.contigs.RAST.CDS.1374 or ERR2230120.contigs.RAST.CDS.646 or ERR2230120.contigs.RAST.CDS.312 or ERR2230120.contigs.RAST.CDS.1117 or ERR2230120.contigs.RAST.CDS.1320

7. L-aspartase, EC 4.3.1.1
   L-aspartate → Fumarate + Ammonium  (cytosol)
   Genes: ERR2230120.contigs.RAST.CDS.1900

Genes: ERR2230120.contigs.RAST.CDS.1381, ERR2230120.contigs.RAST.CDS.1831, ERR2230120.contigs.RAST.CDS.1832, ERR2230120.contigs.RAST.CDS.1900, ERR2230120.contigs.RAST.CDS.1374, ERR2230120.contigs.RAST.CDS.646, ERR2230120.contigs.RAST.CDS.312, ERR2230120.contigs.RAST.CDS.1117, ERR2230120.contigs.RAST.CDS.1320

Subsystem: Alanine and aspartate metabolism